Organism: Albidovulum denitrificans. Proteins placed by automatic annotation (unreviewed entries).

Member: dTDP-4-dehydrorhamnose 3,5-epimerase (EC 5.1.3.13). Genes: LX70_01269 (A0A2S8S9H1)
  dTDP-4-dehydro-6-deoxy-alpha-D-glucose = dTDP-4-dehydro-beta-L-rhamnose [RHEA:16969]
Member: dTDP-4-dehydrorhamnose reductase (EC 1.1.1.133). Genes: LX70_01265 (A0A2S8S9F4)
  dTDP-beta-L-rhamnose + NADP(+) = dTDP-4-dehydro-beta-L-rhamnose + NADPH + H(+) [RHEA:21796]

Pathway: dTDP-L-rhamnose biosynthesis (carbohydrate biosynthesis) in Albidovulum denitrificans.
